Pro-survival signaling of neuroprotectin D1
Canis familiaris pathway, WikiPathways WP5182
This pathway was inferred from Homo sapiens pathway WP5182.gpml (WP5182_r138239) with a 89.0% conversion rate.
Classified as: Alzheimer's disease; Parkinson's disease; retinal pigment epithelial cell; neurodegenerative pathway

Uncompensated oxidative stress triggers neuroprotectin D1 to inhibit caspase activity via the intrinsic mitochondrial pathway and via the stimulation of BIRC3 leading to pro-survival stimuli. By inhibiting the formation of the Bax/Bcl-xL complex in the mitochondrial membrane, NPD1 decreases the release of Cytochrome c leading to a lower pro-apoptotic activity. Furthermore, NPD1 inhibits the internalization of death-inducing signaling complex (DISC) which is involved in the initiation of apoptosis, thereby promoting survival of the cell. The neuroprotective effect of NPD1 therefore contributes to the management of diseases like Alzheimer's disease, stroke, age-related macular degeneration, traumatic brain injury, Parkinson's disease and other neurodegenerations.

How the pathway is wired:
- TNFR1 (TNFRSF1A):TRAF2:TRADD:TNF:RIPK1 complex leads to Procaspase-8:RIP3 (RIPK3):TNFR1 (TNFRSF1A):TRAF2:TRADD:TNF:RIPK1 complex (inhibited by BIRC3; dashed line)
- Procaspase-8:RIP3 (RIPK3):TNFR1 (TNFRSF1A):TRAF2:TRADD:TNF:RIPK1 complex stimulates FADD:TRADD:TRAF2:RIPK1:RIP3 (RIPK3) {P} complex
- Procaspase-8:RIP3 (RIPK3):TNFR1 (TNFRSF1A):TRAF2:TRADD:TNF:RIPK1 complex stimulates CASP8
- FADD:TRADD:TRAF2:RIPK1:RIP3 (RIPK3) {P} complex stimulates [Necroptosis]
- CASP8 stimulates (CASP3, CASP7)
- (CASP3, CASP7) stimulates [Apoptosis]
- Uncompensated oxidative stress stimulates NPD1
- NPD1 stimulates BIRC3
- NPD1 stimulates PPP2CB
- BIRC3 inhibits (CASP3, CASP7)
- PPP2CB inhibits BCL2L1 {P}
- BCL2L1 {P} is converted to BCL2L1
- BCL2L1 binds BCL2L1:BAX complex
- TRAF2 modifies RIP3 (RIPK3) {P}
- Procaspase-8 cleaves CASP8 (In the DISC complex, the inactive Procaspase-8 is cleaved into the active compound Caspase-8)
- BAX binds BCL2L1:BAX complex
- mitochondria leads to CYCS (inhibited by [Neuroprotection pathway])
- CYCS stimulates CASP9
- CASP9 stimulates Apoptososome
- Apoptososome stimulates [Apoptosis]

Members (16): PPP2CB, TNFRSF1A, BCL2L1, BIRC3, CASP9, RIPK3, CYCS, TRAF2, CASP3, FADD, CASP8, CASP7, TRADD, BAX, TNF, RIPK1

Compounds: NPD1 (CHEBI:138655)

Linked pathways: Apoptosis; Necroptosis; Neuroprotection pathway
Diagram labels: Retinal pigment epithelial cell; Legend; Protein; Internalization; Metabolite; Pathway; Stimulation; Conversion; Phosphorylates; Binding; Ser-62; Cleavage; Inhibition; Modification; Releases
Notes on components:
- BCL2L1: "Bcl-xL" originally
- CASP9: "Caspase-9" originally
- CYCS: "Cytochrome c" originally
- BCL2L1 {P}: "Bcl-xL" originally
- CASP3: "Caspase-3" originally
- CASP8: "Caspase-8" originally
References:
- Asatryan A et al. (2017) Molecular mechanisms of signaling via the docosanoid neuroprotectin D1 for cellular homeostasis and neuroprotection. J Biol Chem. PMID 28615451